L-tyrosine biosynthesis in Thermomonas aquatica

Class: Amino-acid biosynthesis. Proteins placed by automatic annotation (unreviewed entries).

Sub-pathway: (4-hydroxyphenyl)pyruvate from prephenate (NAD(+) route)
Step 1 of 1: prephenate dehydrogenase (EC 1.3.1.12). Genes: FHQ07_01330 (A0A5B7ZME1)
  prephenate + NAD(+) = 3-(4-hydroxyphenyl)pyruvate + CO2 + NADH [RHEA:13869]
